Pathway: Chloroalkane and chloroalkene degradation - Pseudomonas savastanoi pv. phaseolicola 1448A
KEGG pathway psp00625
Organism: Pseudomonas savastanoi pv. phaseolicola 1448A (Prokaryotes > Bacteria > other Gammaproteobacteria > Pseudomonas)
Derived from the reference map by orthology, which does not show that the pathway is active here.
Class: Metabolism > Xenobiotics biodegradation and metabolism

[Reactions]
- Formaldehyde => Formate. Formaldehyde + NAD+ + H2O <=> Formate + NADH + H+ (R00604, EC 1.2.1.46). Catalysed by glutathione-independent formaldehyde dehydrogenase: fdhA1 (PSPPH_2569), fdhA2 (PSPPH_4756).
- Chloroacetaldehyde => Chloroacetic acid. Chloroacetaldehyde + NAD+ + H2O <=> Chloroacetic acid + NADH + H+ (R05286, EC 1.2.1.3). Catalysed by aldehyde dehydrogenase (NAD+): PSPPH_3324, PSPPH_3466.
- Chloroacetic acid => Glycolate. Chloroacetic acid + H2O <=> Glycolate + Hydrochloric acid (R05287, EC 3.8.1.2). Catalysed by 2-haloacid dehalogenase: dehII1 (PSPPH_1747), dehII2 (PSPPH_5028).
- trans-3-Chloro-2-propene-1-ol => trans-3-Chloroallyl aldehyde. trans-3-Chloro-2-propene-1-ol + NAD+ <=> trans-3-Chloroallyl aldehyde + NADH + H+ (R05233, EC 1.1.1.1). Catalysed by S-(hydroxymethyl)glutathione dehydrogenase / alcohol dehydrogenase: adhC (PSPPH_3816); alcohol dehydrogenase: adhB (PSPPH_3994).
- trans-3-Chloroallyl aldehyde => trans-3-Chloroacrylic acid. trans-3-Chloroallyl aldehyde + H2O <=> trans-3-Chloroacrylic acid + 2 H+ (R05237, EC 1.2.1.3). Catalysed by aldehyde dehydrogenase (NAD+): PSPPH_3324, PSPPH_3466.
- cis-3-Chloro-2-propene-1-ol => cis-3-Chloroallyl aldehyde. cis-3-Chloro-2-propene-1-ol + NAD+ <=> cis-3-Chloroallyl aldehyde + NADH + H+ (R05234, EC 1.1.1.1). Catalysed by S-(hydroxymethyl)glutathione dehydrogenase / alcohol dehydrogenase: adhC; alcohol dehydrogenase: adhB.
- cis-3-Chloroallyl aldehyde => cis-3-Chloroacrylic acid. cis-3-Chloroallyl aldehyde + H2O <=> cis-3-Chloroacrylic acid + 2 H+ (R05238, EC 1.2.1.3). Catalysed by aldehyde dehydrogenase (NAD+): PSPPH_3324, PSPPH_3466.
